Arginine and proline metabolism - Blautia producta DSM 935
KEGG pathway bcoc00330
Organism: Blautia producta DSM 935 (Prokaryotes > Bacteria > Clostridia > Blautia)
Derived from the reference map by orthology, which does not show that the pathway is active here.
Class: Metabolism > Amino acid metabolism

Proline biosynthesis, glutamate => proline (module M00015, complete in this genome)
1) L-Glutamate => L-Glutamyl 5-phosphate. ATP + L-Glutamate <=> ADP + L-Glutamyl 5-phosphate (R00239, EC 2.7.2.11). Catalysed by glutamate 5-kinase: proB (BLCOC_28050).
2) L-Glutamyl 5-phosphate => L-Glutamate 5-semialdehyde. L-Glutamate 5-semialdehyde + Orthophosphate + NADP+ <=> L-Glutamyl 5-phosphate + NADPH + H+ (R03313, EC 1.2.1.41). Catalysed by glutamate-5-semialdehyde dehydrogenase: proA (BLCOC_44490).
3) L-Glutamate 5-semialdehyde <=> (S)-1-Pyrroline-5-carboxylate. L-Glutamate 5-semialdehyde <=> (S)-1-Pyrroline-5-carboxylate + H2O (R03314). Non-enzymatic.
4) (S)-1-Pyrroline-5-carboxylate <=> L-Proline. L-Proline + NADP+ <=> (S)-1-Pyrroline-5-carboxylate + NADPH + H+ (R01251, EC 1.5.1.2). Catalysed by pyrroline-5-carboxylate reductase: proC (BLCOC_21330).

Polyamine biosynthesis, arginine => agmatine => putrescine => spermidine (module M00133, partly present)
1) L-Arginine => Agmatine. L-Arginine <=> Agmatine + CO2 (R00566, EC 4.1.1.19). Catalysed by arginine decarboxylase: speA_1 (BLCOC_23550), speA_2 (BLCOC_52850).
2) Agmatine => Putrescine. Agmatine + H2O <=> Putrescine + Urea (R01157, EC 3.5.3.11). Catalysed by agmatinase: gbuA (BLCOC_08040), speB (BLCOC_23570).
3) New starting compound: S-Adenosyl-L-methionine => S-Adenosylmethioninamine. Reaction R00178. No gene is listed for this step.
4) S-Adenosylmethioninamine + Putrescine => Spermidine. S-Adenosylmethioninamine + Putrescine <=> 5'-Methylthioadenosine + Spermidine (R01920, EC 2.5.1.16). Catalysed by spermidine synthase: speE_1 (BLCOC_23560).

Further reactions
  N4-Acetylaminobutanal => 4-Acetamidobutanoate. N4-Acetylaminobutanal + NAD+ + H2O <=> 4-Acetamidobutanoate + NADH + H+ (R05050, EC 1.2.1.3). Catalysed by aldehyde dehydrogenase (NAD+): aldH1 (BLCOC_23940).
  (S)-1-Pyrroline-5-carboxylate <=> L-Proline. L-Proline + NAD+ <=> (S)-1-Pyrroline-5-carboxylate + NADH + H+ (R01248, EC 1.5.1.2). Catalysed by pyrroline-5-carboxylate reductase: proC.
  4-Guanidinobutanamide => 4-Guanidinobutanoate. 4-Guanidinobutanamide + H2O <=> 4-Guanidinobutanoate + Ammonia (R03180, EC 3.5.1.4). Catalysed by amidase: BLCOC_51860.
  4-Aminobutyraldehyde => 4-Aminobutanoate. 4-Aminobutyraldehyde + NADP+ + H2O <=> 4-Aminobutanoate + NADPH + H+ (R01986, EC 1.2.1.3). Catalysed by aldehyde dehydrogenase (NAD+): aldH1.
  4-Aminobutyraldehyde => 4-Aminobutanoate. 4-Aminobutyraldehyde + NAD+ + H2O <=> 4-Aminobutanoate + NADH + H+ (R02549, EC 1.2.1.3). Catalysed by aldehyde dehydrogenase (NAD+): aldH1.
  Putrescine => N-Acetylputrescine. Acetyl-CoA + Putrescine <=> CoA + N-Acetylputrescine (R01154, EC 2.3.1.57). Catalysed by diamine N-acetyltransferase: bltD_1 (BLCOC_04090), bltD_2 (BLCOC_13830).
  N1-[(S)-3-amino-3-carboxypropyl]agmatine => N1-(3-Aminopropyl)agmatine. N1-[(S)-3-amino-3-carboxypropyl]agmatine <=> N1-(3-Aminopropyl)agmatine + CO2 (R13284, EC 4.1.1.127). Catalysed by carboxyaminopropylagmatine decarboxylase: nspC (BLCOC_23590).
  L-1-Pyrroline-3-hydroxy-5-carboxylate => Hydroxyproline. Hydroxyproline + NAD+ <=> L-1-Pyrroline-3-hydroxy-5-carboxylate + NADH + H+ (R03291, EC 1.5.1.2). Catalysed by pyrroline-5-carboxylate reductase: proC.
  Hydroxyproline => (S)-1-Pyrroline-5-carboxylate. Hydroxyproline <=> (S)-1-Pyrroline-5-carboxylate + H2O (R11819, EC 4.2.1.172). Catalysed by trans-4-hydroxy-L-proline dehydratase: pflD (BLCOC_31170).
  L-1-Pyrroline-3-hydroxy-5-carboxylate => Hydroxyproline. Hydroxyproline + NADP+ <=> L-1-Pyrroline-3-hydroxy-5-carboxylate + NADPH + H+ (R03293, EC 1.5.1.2). Catalysed by pyrroline-5-carboxylate reductase: proC.
  L-erythro-4-Hydroxyglutamate => (4R)-4-Hydroxy-2-oxoglutarate. L-erythro-4-Hydroxyglutamate + 2-Oxoglutarate <=> (4R)-4-Hydroxy-2-oxoglutarate + L-Glutamate (R05052, EC 2.6.1.1). Catalysed by aspartate aminotransferase: aspC (BLCOC_46630).

Modules complete in this genome
  Proline biosynthesis, glutamate => proline (M00015)
